Cellular respiration > oxidative phosphorylation > NADH dehydrogenase complex > module N (electron input) > component NQO1
Eragrostis curvula, MapMan bin assignment (PLAZA 5.0)

Identifier: 2.4.1.1.1
Parent bin: Cellular respiration > oxidative phosphorylation > NADH dehydrogenase complex > module N (electron input)

Genes assigned to this bin (1):
- EJB05_10826
